Benzoate degradation - Edwardsiella hoshinae
KEGG pathway eho00362
Organism: Edwardsiella hoshinae (Prokaryotes > Bacteria > Enterobacteria > Edwardsiella)
The steps and any description are KEGG's general ones. This genome's genes are matched to them by orthology.
Only part of this genome's gene assignments is listed here.
Class: Metabolism > Xenobiotics biodegradation and metabolism

## Reactions
  Acetoacetyl-CoA => Acetyl-CoA. 2 Acetyl-CoA <=> CoA + Acetoacetyl-CoA (R00238, EC 2.3.1.9). Catalysed by acetyl-CoA C-acetyltransferase: A9798_06390, A9798_07045.
